L-leucine biosynthesis in Gordonia malaquae NBRC 108250

Class: Amino-acid biosynthesis. Proteins placed by automatic annotation (unreviewed entries).

Sub-pathway: L-leucine from 3-methyl-2-oxobutanoate
Step 1 of 4: 2-isopropylmalate synthase (EC 2.3.3.13). Genes: leuA (GM1_006_00030, M3VAN5)
  3-methyl-2-oxobutanoate + acetyl-CoA + H2O = (2S)-2-isopropylmalate + CoA + H(+) [RHEA:21524]
Step 2 of 4: 3-isopropylmalate dehydratase (EC 4.2.1.33). Genes: leuC (GM1_033_00500, M3UN24), leuD (GM1_033_00490, M3VGZ5)
  (2R,3S)-3-isopropylmalate = (2S)-2-isopropylmalate [RHEA:32287]
Step 3 of 4: 3-isopropylmalate dehydrogenase (EC 1.1.1.85). Genes: leuB (GM1_011_00060, M3VEV7)
  (2R,3S)-3-isopropylmalate + NAD(+) = 4-methyl-2-oxopentanoate + CO2 + NADH [RHEA:32271]
Step 4 of 4: branched-chain-amino-acid transaminase (EC 2.6.1.42). Genes: ilvE (GM1_004_01320, M3UTK7)
  L-isoleucine + 2-oxoglutarate = (S)-3-methyl-2-oxopentanoate + L-glutamate [RHEA:24801]
  L-leucine + 2-oxoglutarate = 4-methyl-2-oxopentanoate + L-glutamate [RHEA:18321]
  L-valine + 2-oxoglutarate = 3-methyl-2-oxobutanoate + L-glutamate [RHEA:24813]
